Sporosarcina sp. resist
=======================

Carbohydrate-active enzymes of this genome, by CAZy family (locus or protein name [GenBank protein]).
Taxonomy ID: 2762563
Lineage: cellular organisms; Bacteria; Bacillati; Bacillota; Bacilli; Caryophanales; Caryophanaceae; Sporosarcina; unclassified Sporosarcina
Glycoside Hydrolases (GH) in 34 proteins; GlycosylTransferases (GT) in 25 proteins; Polysaccharide Lyases (PL) in 1 proteins; Carbohydrate Esterases (CE) in 6 proteins; Carbohydrate-Binding Modules (CBM) in 16 proteins

GH2
  H7992_11440 [QNK90208.1]
  H7992_04385 [QNK88970.1]
GH3
  H7992_07915 (NagZ) [QNK89570.1]
  H7992_20440 [QNK87523.1]
GH4
  H7992_11595 [QNK90237.1]
  H7992_11400 [QNK90201.1]
  H7992_03295 [QNK88802.1]
GH13
  H7992_19490 (PulA) [QNK87355.1]
  H7992_18575 [QNK87195.1]
GH23
  H7992_18450 [QNK90684.1]
GH32
  H7992_01685 [QNK88530.1]
  H7992_01695 [QNK90388.1]
GH35
  H7992_11355 [QNK90192.1]
GH43
  H7992_11585 [QNK90235.1]
  H7992_11520 [QNK90223.1]
  H7992_11590 [QNK90236.1]
GH43+CBM42
  H7992_11475 [QNK90215.1]
GH43+CBM91
  H7992_11600 [QNK90238.1]
GH51
  H7992_11570 [QNK90232.1]
  H7992_11565 [QNK90231.1]
GH63
  H7992_04390 [QNK88971.1]
GH73
  H7992_19580 [QNK87372.1]
  H7992_07265 [QNK89457.1]
  H7992_21600 [QNK87731.1]
GH126
  H7992_05540 [QNK89172.1]
GH146
  H7992_11575 [QNK90233.1]
GH170
  H7992_20415 [QNK87518.1]
  H7992_03290 [QNK88801.1]
GH171
  H7992_20435 [QNK87522.1]
GHnc
  H7992_05075 [QNK90447.1]
  H7992_12710 [QNK86149.1]
GT2
  H7992_20160 [QNK87474.1]
  H7992_00870 [QNK88380.1]
  H7992_05535 [QNK89171.1]
  H7992_19600 [QNK87376.1]
  H7992_22170 [QNK87834.1]
GT4
  H7992_19330 [QNK87326.1]
  H7992_20165 [QNK87475.1]
  H7992_14925 (BshA) [QNK86546.1]
GT5
  H7992_19470 [QNK87351.1]
GT26
  H7992_20930 [QNK87609.1]
GT28
  H7992_13705 [QNK86320.1]
GT35
  H7992_19465 [QNK87350.1]
GT51
  H7992_21390 [QNK87692.1]
  H7992_08625 [QNK90511.1]
  H7992_05730 [QNK89207.1]
  H7992_16595 [QNK90654.1]
  H7992_14860 [QNK86535.1]
GT119
  H7992_18270 (FtsW) [QNK87146.1]
  H7992_17880 [QNK87075.1]
  H7992_17675 (FtsW) [QNK87038.1]
  H7992_18275 (RodA) [QNK87147.1]
  H7992_02425 [QNK88658.1]
  H7992_02420 [QNK88657.1]
GT121
  H7992_20155 [QNK87473.1]
GTnc
  H7992_21535 [QNK87719.1]
PL9
  H7992_13195 [QNK86233.1]
CE4
  H7992_06710 [QNK90475.1]
  H7992_08995 [QNK90517.1]
  H7992_21595 [QNK87730.1]
  H7992_03440 [QNK88828.1]
CE9
  H7992_09905 (NagA) [QNK90534.1]
  H7992_11380 (NagA) [QNK90197.1]
CBM48+GH13
  H7992_19485 (GlgB) [QNK87354.1]
CBM50
  H7992_10995 [QNK90125.1]
  H7992_19230 [QNK87307.1]
  H7992_11785 [QNK90563.1]
  H7992_00010 [QNK88222.1]
  H7992_08425 [QNK90509.1]
  H7992_10170 [QNK89976.1]
  H7992_08430 [QNK89665.1]
  H7992_15140 [QNK86587.1]
CBM50+CBM50
  H7992_00890 [QNK88384.1]
  H7992_16365 [QNK86800.1]
CBM50+CBM50+CBM50
  H7992_15435 [QNK86638.1]
CBM50+CBM50+GH18
  H7992_07480 [QNK89494.1]
  H7992_12865 [QNK86177.1]